# Fructose and mannose metabolism - Altererythrobacter rubellus
KEGG pathway arue00051
Organism: Altererythrobacter rubellus (Prokaryotes > Bacteria > Alphaproteobacteria > Altererythrobacter)
Derived from the reference map by orthology, which does not show that the pathway is active here.
Only part of this genome's gene assignments is listed here.
Class: Metabolism > Carbohydrate metabolism

GDP-Man biosynthesis, Fru-6P => GDP-Man (module M01000, complete in this genome)
1. D-Fructose 6-phosphate <=> D-Mannose 6-phosphate. D-Mannose 6-phosphate <=> D-Fructose 6-phosphate (R00772, EC 5.3.1.8). Catalysed by mannose-1-phosphate guanylyltransferase / mannose-6-phosphate isomerase: QQX03_02135.
2. D-Mannose 6-phosphate <=> D-Mannose 1-phosphate. Reaction R01818.
3. D-Mannose 1-phosphate => GDP-mannose. GTP + D-Mannose 1-phosphate <=> Diphosphate + GDP-mannose (R00885, EC 2.7.7.13). Catalysed by mannose-1-phosphate guanylyltransferase / mannose-6-phosphate isomerase: QQX03_02135.

Further reactions
D-Fructose 1,6-bisphosphate => D-Fructose 6-phosphate. D-Fructose 1,6-bisphosphate + H2O <=> D-Fructose 6-phosphate + Orthophosphate (R00762, EC 3.1.3.11). Catalysed by fructose-1,6-bisphosphatase II / sedoheptulose-1,7-bisphosphatase: glpX (QQX03_02855).
D-Fructose 1,6-bisphosphate <=> D-Glyceraldehyde 3-phosphate. D-Fructose 1,6-bisphosphate <=> Glycerone phosphate + D-Glyceraldehyde 3-phosphate (R01068, EC 4.1.2.13). Catalysed by fructose-bisphosphate aldolase, class I: QQX03_08545.
D-Glyceraldehyde 3-phosphate <=> Glycerone phosphate (R01015, EC 5.3.1.1). Catalysed by triosephosphate isomerase (TIM): tpiA (QQX03_07455).
D-Fructose 1-phosphate <=> Glycerone phosphate + D-Glyceraldehyde (R02568, EC 4.1.2.13). Catalysed by fructose-bisphosphate aldolase, class I: QQX03_08545.
D-Mannose => D-Mannose 6-phosphate. Protein N(pi)-phospho-L-histidine + D-Mannose <=> Protein histidine + D-Mannose 6-phosphate (R02630, EC 2.7.1.191). Catalysed by mannose PTS system EIIA component: QQX03_05955.
D-Allose 6-phosphate <=> D-Allulose 6-phosphate (R09030, EC 5.3.1.6). Catalysed by ribose 5-phosphate isomerase B: rpiB (QQX03_08220).

Modules complete in this genome
GDP-Man biosynthesis, Fru-6P => GDP-Man (M01000)
